Clusters of the STRING functional association network
Organism: Mixia osmundae IAM 14324
Each line gives the genes, then the name.

Mo00006, Mo00435, Mo00929, Mo01633, Mo01990, Mo02619, Mo03207, Mo03213, Mo03672, Mo03796, Mo03941, Mo03996, Mo06276, Mo05994 -> Mixed, incl. tRNA splicing, via endonucleolytic cleavage and ligation, and Yae1-like
Mo00929, Mo01633, Mo01990, Mo03207, Mo03213, Mo03672, Mo03996 -> Mixed, incl. DUS-like, FMN-binding domain, and tRNA 2-O-methyltransferase activity
Mo00435, Mo02619, Mo03941, Mo06276, Mo05994 -> tRNA splicing, via endonucleolytic cleavage and ligation
Mo00257, Mo00364, Mo00377, Mo00409, Mo01175, Mo01220, Mo01621, Mo01630, Mo01769, Mo01776, Mo01878, Mo01973, Mo02104, Mo02151, Mo02162, Mo02210, Mo02347, Mo02443, Mo02636, Mo02685, Mo02704, Mo02748, Mo02805, Mo02846, Mo03088, Mo03119, Mo03180, Mo03423, Mo03626, Mo03662, Mo03681, Mo03838, Mo03855, Mo03923, Mo04020, Mo04226, Mo04461, Mo04485, Mo04492, Mo04566, Mo04618, Mo05207, Mo05434, Mo05585, Mo05689, Mo05704, Mo05815, Mo06182, Mo05869, Mo06035, Mo06049, Mo06133 -> Mixed, incl. Class I peroxisomal membrane protein import, and Mitochondrial carrier protein
Mo01261, Mo02144, Mo02778, Mo03429, Mo05578 -> Mixed, incl. TRP, C-terminal, and Chk1/Chk2(Cds1) mediated inactivation of Cyclin B:Cdk1 complex
Mo00257, Mo00364, Mo00377, Mo00409, Mo01621, Mo01769, Mo01776, Mo01878, Mo01973, Mo02162, Mo02210, Mo02443, Mo02636, Mo02685, Mo02704, Mo02805, Mo03088, Mo03119, Mo03423, Mo03662, Mo03681, Mo03838, Mo03923, Mo04226, Mo04461, Mo04492, Mo04618, Mo05207, Mo05434, Mo05585, Mo05689, Mo05704, Mo06182, Mo05869, Mo06035, Mo06049, Mo06133 -> Mixed, incl. Class I peroxisomal membrane protein import, and Mpv17/PMP22
Mo00364, Mo00409, Mo01621, Mo01769, Mo01776, Mo01973, Mo02162, Mo02443, Mo02636, Mo02704, Mo02805, Mo03423, Mo03662, Mo03923, Mo04226, Mo04461, Mo04492, Mo04618, Mo05207, Mo05434, Mo05689, Mo05704, Mo06035, Mo06133 -> Class I peroxisomal membrane protein import, and Mpv17/PMP22
Mo01621, Mo01776, Mo01973, Mo02162, Mo02636, Mo02704, Mo02805, Mo03662, Mo04226, Mo04461, Mo04492, Mo05434, Mo05689, Mo05704, Mo06035, Mo06133 -> Class I peroxisomal membrane protein import, and Mpv17/PMP22
Mo01621, Mo01973, Mo02636, Mo02805, Mo04226, Mo04461, Mo05434, Mo05689, Mo05704, Mo06035, Mo06133 -> Class I peroxisomal membrane protein import
Mo01621, Mo02636, Mo02805, Mo04226, Mo05434, Mo05704 -> Fatty acid transmembrane transport, and Protein import into peroxisome membrane
Mo00364, Mo00409, Mo02443, Mo03923, Mo05207 -> Nucleobase catabolic process, and Dilute domain
Mo00257, Mo01878, Mo02210, Mo02685, Mo03088, Mo03119, Mo03681, Mo03838, Mo05585, Mo06182, Mo05869, Mo06049 -> Mixed, incl. L-methionine salvage from S-adenosylmethionine, and Mitochondrial fission
Mo01878, Mo02210, Mo03088, Mo03838, Mo05585, Mo05869 -> Mixed, incl. Mitochondrial fission, and UspA
Mo01175, Mo01220, Mo01630, Mo02104, Mo02748, Mo02846, Mo03180, Mo03626, Mo03855, Mo04020, Mo04485, Mo05815 -> Mixed, incl. Acyltransferase ChoActase/COT/CPT, and Acyl-CoA thioesterase
Mo01175, Mo02104, Mo02748, Mo02846, Mo03626, Mo03855 -> Acyltransferase ChoActase/COT/CPT, and Fasciclin domain
Mo00050, Mo00221, Mo00468, Mo00681, Mo00698, Mo00787, Mo00881, Mo01118, Mo01504, Mo01514, Mo01692, Mo01839, Mo02603, Mo02799, Mo02821, Mo02999, Mo03343, Mo03616, Mo03944, Mo04364, Mo04818, Mo05439, Mo05772, Mo05934, Mo06622, Mo06658 -> Mixed, incl. Atypical dual-specificity phosphatase Siw14-like, and Regulator of chromosome condensation, RCC1
Mo00221, Mo00468, Mo00787, Mo01118, Mo02799, Mo02999, Mo03343, Mo03616, Mo04818, Mo05439, Mo05772 -> Atypical dual-specificity phosphatase Siw14-like, and Regulator of chromosome condensation, RCC1
Mo00468, Mo00787, Mo01118, Mo03616, Mo04818 -> Atypical dual-specificity phosphatase Siw14-like, plant and fungi, and SLC26A/SulP transporter
Mo00551, Mo01123, Mo01858, Mo01916, Mo02313, Mo02792, Mo02989, Mo03227, Mo03310, Mo05604, Mo05913, Mo06101 -> Energy dependent regulation of mTOR by LKB1-AMPK, and CaM pathway
Mo00050, Mo00698, Mo00881, Mo01504, Mo01514, Mo01692, Mo01839, Mo02821, Mo03944, Mo05934, Mo06622 -> Mixed, incl. X-domain of DnaJ-containing, and Brain development
Mo00698, Mo01504, Mo01514, Mo01692, Mo02821 -> X-domain of DnaJ-containing, and Negative regulation of chromatin organization
Mo00045, Mo00062, Mo00063, Mo00214, Mo00575, Mo00385, Mo00407, Mo00436, Mo00477, Mo00666, Mo00708, Mo00844, Mo00894, Mo00895, Mo01255, Mo01502, Mo01663, Mo01707, Mo01708, Mo02058, Mo02577, Mo02959, Mo03057, Mo03181, Mo03315, Mo03323, Mo03339, Mo03433, Mo03694, Mo03810, Mo03837, Mo03938, Mo04044, Mo04089, Mo04241, Mo04341, Mo04379, Mo04434, Mo04480, Mo04664, Mo04759, Mo04792, Mo04809, Mo05125, Mo05285, Mo05410, Mo05469, Mo05544, Mo05659, Mo05783, Mo06224, Mo06319, Mo06545, Mo06556, Mo06727, Mo06735 -> Mixed, incl. P-type ATPase, and Cation:cation antiporter activity
Mo00045, Mo00062, Mo00063, Mo00477, Mo00666, Mo00708, Mo00844, Mo00894, Mo00895, Mo01255, Mo01502, Mo01663, Mo01707, Mo01708, Mo02058, Mo02577, Mo03181, Mo03315, Mo03323, Mo03339, Mo03433, Mo03694, Mo03810, Mo03837, Mo03938, Mo04434, Mo04480, Mo04759, Mo04809, Mo05125, Mo05410, Mo05469, Mo05659, Mo05783, Mo06224, Mo06319, Mo06545, Mo06727, Mo06735 -> Mixed, incl. P-type ATPase, and Cation:cation antiporter activity
Mo01858, Mo02313, Mo02792, Mo02989, Mo06101 -> Nucleotide-activated protein kinase complex, and KA1 domain/Ssp2, C-terminal
Mo00045, Mo00062, Mo00063, Mo00477, Mo00666, Mo00708, Mo00844, Mo01255, Mo01502, Mo01663, Mo01707, Mo01708, Mo02058, Mo02577, Mo03181, Mo03339, Mo03433, Mo03810, Mo03837, Mo03938, Mo04434, Mo04480, Mo04759, Mo05125, Mo05783, Mo06224, Mo06319, Mo06545, Mo06727, Mo06735 -> Mixed, incl. Translocase, and Metal ion:proton antiporter activity
Mo00045, Mo00062, Mo00063, Mo00477, Mo00844, Mo01255, Mo01707, Mo01708, Mo02058, Mo02577, Mo03181, Mo03339, Mo03433, Mo03837, Mo04434, Mo05125, Mo05783, Mo06319, Mo06727 -> Translocase, and Calcium/proton exchanger
Mo01707, Mo01708, Mo02058, Mo02577, Mo03181, Mo03339, Mo03433, Mo03837, Mo05125, Mo06319, Mo06727 -> Translocase, and Ion homeostasis
Mo01707, Mo01708, Mo02058, Mo02577, Mo03339 -> P-type ATPase, C-terminal
Mo00045, Mo00063, Mo01255, Mo04434, Mo05783 -> Calcium transport, and Ion homeostasis
Mo01502, Mo03810, Mo03938, Mo04480, Mo04759 -> Cellular potassium ion homeostasis, and Quorum sensing
Mo03315, Mo03323, Mo03694, Mo05410, Mo05469, Mo05659 -> Sucrose transport, and Potassium ion antiporter activity
Mo00214, Mo00575, Mo00385, Mo00407, Mo00436, Mo02959, Mo03057, Mo04044, Mo04089, Mo04241, Mo04341, Mo04379, Mo04664, Mo04792, Mo05285, Mo05544, Mo06556 -> Mixed, incl. Sterol binding, and MMM1 domain
Mo00385, Mo00407, Mo00436, Mo02959, Mo03057, Mo04089, Mo04341, Mo04379, Mo04664, Mo05285, Mo06556 -> Mixed, incl. Oxysterol-binding protein, conserved site, and MMM1 domain
Mo00385, Mo00436, Mo04089, Mo04341, Mo04379, Mo04664 -> Mixed, incl. Maintenance of cell polarity, and Endoplasmic reticulum membrane organization
Mo00214, Mo00575, Mo04044, Mo04241, Mo04792, Mo05544 -> Sterol-sensing domain, and Oxysterol binding
Mo01841, Mo02414, Mo02780, Mo04161, Mo05312 -> Calcium channel complex, and Intracellular sterol transport
Mo02315, Mo05284, Mo06208, Mo06353, Mo05924 -> Mixed, incl. trans-Golgi network membrane, and Inositolphosphotransferase Aur1/Ipt1
Mo00082, Mo00271, Mo00662, Mo00780, Mo00853, Mo00876, Mo01372, Mo01376, Mo01898, Mo02312, Mo02569, Mo02675, Mo02676, Mo02751, Mo02806, Mo02899, Mo02944, Mo03496, Mo03645, Mo03768, Mo04128, Mo04406, Mo04407, Mo05343, Mo05632, Mo05760, Mo05849, Mo06198, Mo06258 -> Mixed, incl. Transition metal ion transmembrane transporter activity, and Cation efflux family
Mo00082, Mo00271, Mo00662, Mo00780, Mo00853, Mo00876, Mo01372, Mo01898, Mo02569, Mo02675, Mo02676, Mo02899, Mo02944, Mo03496, Mo03645, Mo03768, Mo04128, Mo04406, Mo04407, Mo05632, Mo05760, Mo05849, Mo06198, Mo06258 -> Transition metal ion transmembrane transporter activity, and Cation efflux family
Mo00082, Mo00271, Mo00780, Mo01372, Mo02569, Mo02675, Mo02676, Mo02899, Mo02944, Mo03496, Mo03645, Mo03768, Mo05632, Mo05849, Mo06198, Mo06258 -> Mixed, incl. Copper ion transmembrane transport, and Heavy-metal-associated domain
